# Integrated stress response (ISR) signaling pathway - Mycobacterium adipatum
KEGG pathway madi04156
Organism: Mycobacterium adipatum (Prokaryotes > Bacteria > Actinomycetota > Mycobacterium)
Projected from a reference pathway through KEGG orthologs, so not all of it need apply to this organism.
Only part of this genome's gene assignments is listed here.
Class: Cellular Processes > Cell growth and death

Genes
- A7U43_08710: chaperonin GroL [K04077; EC 5.6.1.7]
- A7U43_26710: chaperonin GroL [K04077; EC 5.6.1.7]
